Organism: Capnocytophaga granulosa. Proteins placed by automatic annotation (unreviewed entries).

Member: UDP-glucose 4-epimerase (EC 5.1.3.2). Genes: SAMN05444420_101377 (A0A1H2R8Z3)
  UDP-alpha-D-glucose = UDP-alpha-D-galactose [RHEA:22168]

Pathway: galactose metabolism (carbohydrate metabolism) in Capnocytophaga granulosa.
